Pathway: Butanoate metabolism - Microbacterium jiangjiandongii
KEGG pathway mji00650
Organism: Microbacterium jiangjiandongii (Prokaryotes > Bacteria > Actinomycetota > Microbacterium)
Derived from the reference map by orthology, which does not show that the pathway is active here.
Only part of this genome's gene assignments is listed here.
Class: Metabolism > Carbohydrate metabolism

GABA (gamma-Aminobutyrate) shunt (module M00027, partly present)
(1) L-Glutamate => 4-Aminobutanoate. L-Glutamate <=> 4-Aminobutanoate + CO2 (R00261, EC 4.1.1.15). Catalysed by glutamate decarboxylase: QNO14_04030.
(2) 4-Aminobutanoate <=> Succinate semialdehyde. 4-Aminobutanoate + 2-Oxoglutarate <=> Succinate semialdehyde + L-Glutamate (R01648, EC 2.6.1.19). Catalysed by 4-aminobutyrate aminotransferase / (S)-3-amino-2-methylpropionate transaminase / 5-aminovalerate transaminase: gabT (QNO14_11655).
(3) Succinate semialdehyde => Succinate. Reaction R00713 or R00714.

Further reactions
* Succinate <=> Fumarate. Quinone + Succinate <=> Hydroquinone + Fumarate (R02164, EC 1.3.5.1). Catalysed by succinate dehydrogenase flavoprotein subunit: sdhA (QNO14_03035); succinate dehydrogenase cytochrome b subunit: sdhC (QNO14_03045).
* Pyruvate => Acetyl-CoA. Acetyl-CoA + Formate <=> CoA + Pyruvate (R00212, EC 2.3.1.54). Catalysed by formate C-acetyltransferase: pflB (QNO14_04015).
* Pyruvate => (S)-2-Acetolactate. (S)-2-Acetolactate + CO2 <=> 2 Pyruvate (R00226, EC 2.2.1.6). Catalysed by acetolactate synthase I/III small subunit: ilvN (QNO14_08115).
* Crotonoyl-CoA <=> (S)-3-Hydroxybutanoyl-CoA. (S)-3-Hydroxybutanoyl-CoA <=> Crotonoyl-CoA + H2O (R03026, EC 4.2.1.17). Catalysed by enoyl-CoA hydratase: QNO14_13565.
